A KEGG organism pathway
Organism: Leucobacter sp. HNU (Prokaryotes > Bacteria > Actinomycetota > Leucobacter)
Projected from a reference pathway through KEGG orthologs, so not all of it need apply to this organism.
Only part of this genome's gene assignments is listed here.

Reactions:
- 2-Deoxy-5-keto-D-gluconic acid => 2-Deoxy-5-keto-D-gluconic acid 6-phosphate. 2-Deoxy-5-keto-D-gluconic acid + ATP <=> 2-Deoxy-5-keto-D-gluconic acid 6-phosphate + ADP (R05661, EC 2.7.1.92). Catalysed by 5-dehydro-2-deoxygluconokinase: iolC (AB3K78_14055).
- Glycerone phosphate => D-Glyceraldehyde 3-phosphate. D-Glyceraldehyde 3-phosphate <=> Glycerone phosphate (R01015, EC 5.3.1.1). Catalysed by triosephosphate isomerase (TIM): tpiA (AB3K78_05880).

This pathway is Inositol phosphate metabolism - Leucobacter sp. HNU.
KEGG pathway leuc00562
Class: Metabolism > Carbohydrate metabolism
